Starch and sucrose metabolism - Mycoplasmopsis glycophila
KEGG pathway mgly00500
Organism: Mycoplasmopsis glycophila (Prokaryotes > Bacteria > Mycoplasmatota > Mycoplasmopsis)
Projected from a reference pathway through KEGG orthologs, so not all of it need apply to this organism.
Class: Metabolism > Carbohydrate metabolism

Reactions:
* Starch => D-Glucose 1-phosphate. Starch + Orthophosphate <=> Amylose + D-Glucose 1-phosphate (R02111, EC 2.4.1.1). Catalysed by pullulanase: amyX (NCTC10194_00677).
* D-Glucose => D-Glucose 6-phosphate. ATP + D-Glucose <=> ADP + D-Glucose 6-phosphate (R00299, EC 2.7.1.2). Catalysed by glucokinase: glcK (NCTC10194_00232).
* beta-D-Glucose 1-phosphate <=> D-Glucose 6-phosphate (R11310, EC 5.4.2.6). Catalysed by beta-phosphoglucomutase: beta-pgm (NCTC10194_00674).
* D-Glucose 6-phosphate <=> D-Fructose 6-phosphate (R00771, EC 5.3.1.9). Catalysed by glucose-6-phosphate isomerase: pgi (NCTC10194_00648).
* alpha,alpha-Trehalose => alpha,alpha'-Trehalose 6-phosphate. alpha,alpha-Trehalose + Protein N(pi)-phospho-L-histidine <=> alpha,alpha'-Trehalose 6-phosphate + Protein histidine (R02780, EC 2.7.1.201). Catalysed by sugar PTS system EIIA component: MCYN0757 (NCTC10194_00314), NCTC10194_00583.
* 6-Phospho-beta-D-glucosyl-(1,4)-D-glucose => D-Glucose 6-phosphate + D-Glucose. 6-Phospho-beta-D-glucosyl-(1,4)-D-glucose + H2O <=> D-Glucose + D-Glucose 6-phosphate (R00839, EC 3.2.1.86). Catalysed by 6-phospho-beta-glucosidase: bglA (NCTC10194_00398).
* Starch <=> Dextrin + Maltose (R02112, EC 3.2.1.1). Catalysed by alpha-amylase: MCYN0025 (NCTC10194_00126).
* Maltose => Maltose 6'-phosphate. Protein N(pi)-phospho-L-histidine + Maltose <=> Protein histidine + Maltose 6'-phosphate (R04111, EC 2.7.1.208). Catalysed by sugar PTS system EIIA component: MCYN0757, NCTC10194_00583.
* Maltodextrin => Maltose. Maltodextrin + H2O <=> Maltose (R11262, EC 3.2.1.1). Catalysed by alpha-amylase: MCYN0025.
* Sucrose => D-Glucose + D-Fructose. Sucrose + H2O <=> D-Fructose + D-Glucose (R00801, EC 3.2.1.26). Catalysed by beta-fructofuranosidase: sacA (NCTC10194_00231).
* Sucrose => Sucrose 6-phosphate. Sucrose + Protein N(pi)-phospho-L-histidine <=> Sucrose 6-phosphate + Protein histidine (R00811, EC 2.7.1.211). Catalysed by sucrose PTS system EIIBCA or EIIBC component: treB (NCTC10194_00240).
* Sucrose 6-phosphate => D-Fructose + D-Glucose 6-phosphate. Sucrose 6-phosphate + H2O <=> D-Fructose + D-Glucose 6-phosphate (R03921, EC 3.2.1.26). Catalysed by beta-fructofuranosidase: sacA.
